One subsystem of Gut microbiome atlas model msp_1855, a genome-scale metabolic model of unclassified Clostridiales 2 (metagenomic species pangenome msp_1855): 4 reactions.
The model file names no subsystems; reactions are grouped by the subsystem or pathway that their identifiers have in BiGG, VMH, KEGG or MetaCyc, so a group may be only a fragment of its pathway.

1. ATP:D-glucose 6-phosphotransferase, EC 2.7.1.1, 2.7.1.2
   ATP + D-Glucose => ADP + D-glucose-6-phosphate  (cytosol)

2. 1D-myo-Inositol 3-phosphate phosphahydrolase, EC 3.1.3.25
   H2O + Inositol 3-phosphate => Phosphate + H+ + L-Inositol  (cytosol)

3. dTDPglucose 4,6-hydro-lyase, EC 4.2.1.46
   dTDPglucose => H2O + dTDP-4-oxo-6-deoxy-D-glucose  (cytosol)

4. dTDP-6-deoxy-L-mannose:NADP+ 4-oxidoreductase, EC 1.1.1.133
   NADPH + H+ + dTDP-4-oxo-L-rhamnose => NADP + dTDP-rhamnose  (cytosol)

Subsystem: Streptomycin biosynthesis